Organism: Fervidobacterium thailandense. Proteins placed by automatic annotation (unreviewed entries).

Member: glucose-1-phosphate adenylyltransferase (EC 2.7.7.27). Genes: glgC (A4H02_00370, A0A1E3G4Q0)
  alpha-D-glucose 1-phosphate + ATP + H(+) = ADP-alpha-D-glucose + diphosphate [RHEA:12120]
Member: starch synthase (EC 2.4.1.21). Genes: glgA (A4H02_07945, A0A1E3G101)
  [(1->4)-alpha-D-glucosyl](n) + ADP-alpha-D-glucose = [(1->4)-alpha-D-glucosyl](n+1) + ADP + H(+) [RHEA:18189]

Pathway: glycogen biosynthesis (glycan biosynthesis) in Fervidobacterium thailandense.
